A KEGG organism pathway
Organism: Cyanobium gracile (Prokaryotes > Bacteria > Cyanobacteriota > Cyanobium)
Genes are placed on KEGG's reference pathway by orthology. The organism may not use every step.

## Reaction sequence 1 (genes listed for only part of it)
(1) D-Erythrose 4-phosphate <=> 4-Phospho-D-erythronate. Reaction R01825. No gene is listed for this step.
(2) 4-Phospho-D-erythronate <=> 2-Oxo-3-hydroxy-4-phosphobutanoate. Reaction R04210. No gene is listed for this step.
(3) 2-Oxo-3-hydroxy-4-phosphobutanoate <=> O-Phospho-4-hydroxy-L-threonine. Reaction R05085. No gene is listed for this step.
(4) O-Phospho-4-hydroxy-L-threonine => 2-Amino-3-oxo-4-phosphonooxybutyrate. O-Phospho-4-hydroxy-L-threonine + NAD+ <=> 2-Amino-3-oxo-4-phosphonooxybutyrate + NADH + H+ (R05681, EC 1.1.1.262). Catalysed by 4-hydroxythreonine-4-phosphate dehydrogenase: Cyagr_2327.
(5) 2-Amino-3-oxo-4-phosphonooxybutyrate => 3-Amino-2-oxopropyl phosphate. 2-Amino-3-oxo-4-phosphonooxybutyrate <=> 3-Amino-2-oxopropyl phosphate + CO2 (R07406, EC 1.1.1.262). Catalysed by 4-hydroxythreonine-4-phosphate dehydrogenase: Cyagr_2327.
(6) 3-Amino-2-oxopropyl phosphate => Pyridoxine phosphate. 3-Amino-2-oxopropyl phosphate + 1-Deoxy-D-xylulose 5-phosphate <=> Pyridoxine phosphate + Orthophosphate + 2 H2O (R05838, EC 2.6.99.2). Catalysed by pyridoxine 5-phosphate synthase: Cyagr_0903.
(7) Pyridoxine phosphate => Pyridoxal phosphate. Pyridoxine phosphate + Oxygen <=> Hydrogen peroxide + Pyridoxal phosphate (R00278, EC 1.4.3.5). Catalysed by pyridoxamine 5'-phosphate oxidase: Cyagr_0854, Cyagr_1991.

## Further reactions
  O-Phospho-4-hydroxy-L-threonine => 4-Hydroxy-L-threonine. O-Phospho-4-hydroxy-L-threonine + H2O <=> 4-Hydroxy-L-threonine + Orthophosphate (R05086, EC 4.2.3.1). Catalysed by threonine synthase: Cyagr_0723, Cyagr_2392.
  Pyridoxine <=> Pyridoxal. Pyridoxine + NADP+ <=> Pyridoxal + NADPH + H+ (R01708, EC 1.1.1.65). Catalysed by pyridoxine 4-dehydrogenase: Cyagr_1647.
  Pyridoxine <=> Pyridoxal. Pyridoxine + Oxygen <=> Pyridoxal + Hydrogen peroxide (R01711, EC 1.4.3.5). Catalysed by pyridoxamine 5'-phosphate oxidase: Cyagr_0854, Cyagr_1991.
  Pyridoxamine phosphate => Pyridoxal phosphate. Pyridoxamine phosphate + H2O + Oxygen <=> Pyridoxal phosphate + Ammonia + Hydrogen peroxide (R00277, EC 1.4.3.5). Catalysed by pyridoxamine 5'-phosphate oxidase: Cyagr_0854, Cyagr_1991.
  Pyridoxamine <=> Pyridoxal. Pyridoxamine + H2O + Oxygen <=> Pyridoxal + Ammonia + Hydrogen peroxide (R01710, EC 1.4.3.5). Catalysed by pyridoxamine 5'-phosphate oxidase: Cyagr_0854, Cyagr_1991.

Name of this pathway: Vitamin B6 metabolism - Cyanobium gracile
KEGG pathway cgc00750
Class: Metabolism > Metabolism of cofactors and vitamins
